Tyrosine metabolism in Paenibacillus barengoltzii G22
Subsystem of AGORA2 Paenibacillus barengoltzii G22, a genome-scale metabolic model of Paenibacillus barengoltzii G22, version 2.01. It holds 8 reactions and 14 genes.
Reactions are grouped by the subsystem they have in other AGORA2 strains.

1. 2-iminoacetate synthase
   S-Adenosyl-L-methionine + Nicotinamide adenine dinucleotide phosphate - reduced + L-tyrosine ⇌ 5-Deoxyadenosine + proton + Iminoglycine + L-methionine + Nicotinamide adenine dinucleotide phosphate + p-Cresol  (cytoplasm)
   Genes: 1235795.3.783.peg

2. 3, 4-Dihydroxyphenylethyleneglycol:NAD+ Oxidoreductase, EC 1.1.1.1
   3,4-Dihydroxymandelaldehyde + proton + Nicotinamide adenine dinucleotide - reduced ⇌ 3,4-Dihydroxyphenylethyleneglycol + Nicotinamide adenine dinucleotide  (cytoplasm)
   Genes: g.31355.CDS.1986 or g.31355.CDS.1435

3. 3-Hydroxyphenylacetate,NADH:oxygen oxidoreductase (3-hydroxylating), EC 1.14.13.3
   3-Hydroxyphenylacetate + proton + Nicotinamide adenine dinucleotide - reduced + O2 → (3,4-dihydroxyphenyl)acetate + Water + Nicotinamide adenine dinucleotide  (cytoplasm)
   Genes: g.31355.CDS.1577

4. 4-hydroxyphenylacetate,nadh[c]:oxygen oxidoreductase (3-hydroxylating), EC 1.14.13.3
   4-hydroxyphenylacetate + proton + Nicotinamide adenine dinucleotide - reduced + O2 → (3,4-dihydroxyphenyl)acetate + Water + Nicotinamide adenine dinucleotide  (cytoplasm)
   Genes: g.31355.CDS.1577

5. prephenate dehydrogenase, EC 1.3.1.12
   Nicotinamide adenine dinucleotide + Prephenate → 3-(4-hydroxyphenyl)pyruvate + Carbon dioxide + Nicotinamide adenine dinucleotide - reduced  (cytoplasm)
   Genes: 1235795.3.1233_15.peg

6. Tyrosine Transaminase, EC 2.6.1.1, 2.6.1.5, 2.6.1.57, 2.6.1.9
   2-Oxoglutarate + L-tyrosine ⇌ 3-(4-hydroxyphenyl)pyruvate + L-glutamate  (cytoplasm)
   Genes: 1235795.3.103_21.peg or 1235795.3.1232_17_20.peg or 1235795.3.1232_17_20.peg or 1235795.3.2148_21.peg or 1235795.3.2461_21.peg or 1235795.3.2849_21.peg or 1235795.3.3252_21.peg or 1235795.3.395_21.peg or 1235795.3.397_21.peg

7. PrephenateNADP+ oxidoreductase(decarboxylating), EC 1.3.1.13
   Nicotinamide adenine dinucleotide phosphate + Prephenate → 3-(4-hydroxyphenyl)pyruvate + Carbon dioxide + Nicotinamide adenine dinucleotide phosphate - reduced  (cytoplasm)
   Genes: g.31355.CDS.1172

8. L tyrosine phenol lyase deaminating pyruvate forming, EC 4.1.99.19
   Water + L-tyrosine → Ammonium + Phenol + Pyruvate  (cytoplasm)